Organism: Homo sapiens
Evidence: text mining, prediction, high-throughput screens or automatic expansion of pathway diagrams; not curated as such by hand

Text-mined or predicted regulation:
1. Signalling regulators without a cited paper, each acts on [this gene product]: PRKD2, PRKD3 [Reactome]
2. NFKB1 complex induces transcription of [this gene product] [ExTRI; PMID 20177069]
3. NFKB1+NFKB2 complex induces transcription of [this gene product] [ExTRI; PMID 20177069]
4. NFKB1+REL complex induces transcription of [this gene product] [ExTRI; PMID 20177069]
5. NFKB1+RELA complex induces transcription of [this gene product] [ExTRI; PMID 20177069]
6. NFKB1+RELB complex induces transcription of [this gene product] [ExTRI; PMID 20177069]
7. NFKB2 complex induces transcription of [this gene product] [ExTRI; PMID 20177069]
8. NFKB2+REL complex induces transcription of [this gene product] [ExTRI; PMID 20177069]
9. NFKB2+RELA complex induces transcription of [this gene product] [ExTRI; PMID 20177069]
10. NFKB2+RELB complex induces transcription of [this gene product] [ExTRI; PMID 20177069]
11. REL complex induces transcription of [this gene product] [ExTRI; PMID 20177069]
12. RELA complex induces transcription of [this gene product] [ExTRI; PMID 20177069]
13. RELA+RELB complex induces transcription of [this gene product] [ExTRI; PMID 20177069]
14. RELB complex induces transcription of [this gene product] [ExTRI; PMID 20177069]
15. REL+RELA complex induces transcription of [this gene product] [ExTRI; PMID 20177069]
16. REL+RELB complex induces transcription of [this gene product] [ExTRI; PMID 20177069]
17. Transcription factors without a cited paper, each regulates transcription of [this gene product]: CEBPA, E2F4, FOS, FOXA1, GATA3, HNF4A, PRDM14, RUNX1, STAT1, TAL1, TFAP2C [PAZAR, DoRothEA confidence D]; CTCF [ARACNe-GTEx, PAZAR, DoRothEA confidence D]
18. Phosphorylation at Ser132 by PRKD2 [Reactome]; PRKD3 [Reactome]

Target: CERT1
Identifier: Q9Y5P4
Protein name: Ceramide transfer protein